A KEGG organism pathway
Organism: Thermophilibacter immobilis (Prokaryotes > Bacteria > Actinomycetota > Thermophilibacter)
Derived from the reference map by orthology, which does not show that the pathway is active here.
Only part of this genome's gene assignments is listed here.

Reaction sequence 1
1. L-Aspartate => Iminoaspartate. L-Aspartate + Oxygen <=> Iminoaspartate + Hydrogen peroxide (R00481, EC 1.4.3.16). Catalysed by L-aspartate oxidase: INP52_07935.
2. Iminoaspartate => Quinolinate. Quinolinate + 2 H2O + Orthophosphate <=> Iminoaspartate + Glycerone phosphate (R04292, EC 2.5.1.72). Catalysed by quinolinate synthase: nadA (INP52_07940).
3. Quinolinate => Nicotinate D-ribonucleotide. Nicotinate D-ribonucleotide + Diphosphate + CO2 <=> Quinolinate + 5-Phospho-alpha-D-ribose 1-diphosphate (R03348, EC 2.4.2.19). Catalysed by nicotinate-nucleotide pyrophosphorylase (carboxylating): nadC (INP52_07930).
4. Nicotinate D-ribonucleotide <=> Deamino-NAD+. ATP + Nicotinate D-ribonucleotide <=> Diphosphate + Deamino-NAD+ (R03005, EC 2.7.7.18). Catalysed by nicotinate-nucleotide adenylyltransferase: INP52_05400.
5. Deamino-NAD+ => NAD+. ATP + Deamino-NAD+ + L-Glutamine + H2O <=> AMP + Diphosphate + NAD+ + L-Glutamate (R00257, EC 6.3.5.1). Catalysed by NAD+ synthase (glutamine-hydrolysing): INP52_01490, INP52_06850.

Further reactions
* Succinate semialdehyde => Succinate. Succinate semialdehyde + NAD+ + H2O <=> Succinate + NADH + H+ (R00713, EC 1.2.1.16). Catalysed by succinate-semialdehyde dehydrogenase / glutarate-semialdehyde dehydrogenase: INP52_08310.
* Succinate semialdehyde => Succinate. Succinate semialdehyde + NADP+ + H2O <=> Succinate + NADPH + H+ (R00714, EC 1.2.1.16, 1.2.1.79). Catalysed by succinate-semialdehyde dehydrogenase / glutarate-semialdehyde dehydrogenase: INP52_08310.
* Nicotinate D-ribonucleotide <=> Nicotinate. Nicotinate D-ribonucleotide + Diphosphate + ADP + Orthophosphate <=> Nicotinate + 5-Phospho-alpha-D-ribose 1-diphosphate + ATP + H2O + H+ (R01724, EC 6.3.4.21). Catalysed by nicotinate phosphoribosyltransferase: INP52_06060.
* Nicotinate D-ribonucleoside <=> Nicotinate. Nicotinate D-ribonucleoside + Orthophosphate <=> Nicotinate + alpha-D-Ribose 1-phosphate + H+ (R02295, EC 2.4.2.1). Catalysed by purine-nucleoside phosphorylase: INP52_02500; purine-nucleoside phosphorylase: deoD (INP52_09090).
* Deamino-NAD+ => Nicotinate D-ribonucleotide. Deamino-NAD+ + H2O <=> AMP + Nicotinate D-ribonucleotide (R03004, EC 3.6.1.22). Catalysed by NAD+ diphosphatase: nudC (INP52_02780).
* NAD+ => Nicotinamide D-ribonucleotide. NAD+ + H2O <=> AMP + Nicotinamide D-ribonucleotide (R00103, EC 3.6.1.22). Catalysed by NAD+ diphosphatase: nudC.
* Nicotinamide D-ribonucleotide <=> NAD+. ATP + Nicotinamide D-ribonucleotide <=> Diphosphate + NAD+ (R00137, EC 2.7.7.18). Catalysed by nicotinate-nucleotide adenylyltransferase: INP52_05400.
* NAD+ => NADP+. ATP + NAD+ <=> ADP + NADP+ (R00104, EC 2.7.1.23). Catalysed by NAD+ kinase: INP52_06580.
* NAD+ => Nicotinamide. NAD+ + Histone N6-acetyl-L-lysine + H2O <=> Nicotinamide + Histone-L-lysine + O-Acetyl-ADP-ribose + H+ (R10633, EC 2.3.1.286). Catalysed by NAD-dependent protein deacetylase/lipoamidase: INP52_00565.
* NAD+ => Nicotinamide. NAD+ + Protein N6-acetyl-L-lysine + H2O <=> Nicotinamide + Protein lysine + O-Acetyl-ADP-ribose + H+ (R10634, EC 2.3.1.286). Catalysed by NAD-dependent protein deacetylase/lipoamidase: INP52_00565.
* Nicotinamide D-ribonucleotide => Nicotinate D-ribonucleotide. Nicotinamide D-ribonucleotide + H2O <=> Nicotinate D-ribonucleotide + Ammonia (R02322, EC 3.5.1.42). Catalysed by nicotinamide-nucleotide amidase: INP52_04665.
* Nicotinamide-beta-riboside <=> Nicotinamide. Nicotinamide-beta-riboside + Orthophosphate <=> Nicotinamide + alpha-D-Ribose 1-phosphate (R02294, EC 2.4.2.1). Catalysed by purine-nucleoside phosphorylase: INP52_02500; purine-nucleoside phosphorylase: deoD.

Name of this pathway: Nicotinate and nicotinamide metabolism - Thermophilibacter immobilis
KEGG pathway tio00760
Class: Metabolism > Metabolism of cofactors and vitamins

Modules complete in this genome
* NAD biosynthesis, aspartate => quinolinate => NAD (M00115)
